Mycolic acid biosynthesis in Gordonia insulae

Class: Lipid metabolism. Proteins placed by automatic annotation (unreviewed entries).

Member: enoyl-[acyl-carrier-protein] reductase (NADH) (EC 1.3.1.9). Genes: inhA (D7316_00938, A0A3G8JH84)
  a 2,3-saturated acyl-CoA + NAD(+) = a (2E)-enoyl-CoA + NADH + H(+) [RHEA:18177]
  a 2,3-saturated acyl-[ACP] + NAD(+) = a (2E)-enoyl-[ACP] + NADH + H(+) [RHEA:10240]
Other members. Genes: kasA (D7316_00150, A0A3G8JGD9)
